Biosynthesis of unsaturated fatty acids - Mumia sp. ZJ1417
KEGG pathway muz01040
Organism: Mumia sp. ZJ1417 (Prokaryotes > Bacteria > Actinomycetota > Mumia)
Derived from the reference map by orthology, which does not show that the pathway is active here.
Class: Metabolism > Lipid metabolism

## Reactions
  (6Z,9Z,12Z,15Z,18Z,21Z)-Tetracosahexaenoyl-CoA => (2E,6Z,9Z,12Z,15Z,18Z,21Z)-Tetracosaheptaenoyl-CoA. (6Z,9Z,12Z,15Z,18Z,21Z)-Tetracosahexaenoyl-CoA + Oxygen <=> (2E,6Z,9Z,12Z,15Z,18Z,21Z)-Tetracosaheptaenoyl-CoA + Hydrogen peroxide (R07934, EC 1.3.3.6). Catalysed by acyl-CoA oxidase: H4N58_17990.
  (6Z,9Z,12Z,15Z,18Z)-Tetracosapentaenoyl-CoA => (2E,6Z,9Z,12Z,15Z,18Z)-Tetracosahexaenoyl-CoA. (6Z,9Z,12Z,15Z,18Z)-Tetracosapentaenoyl-CoA + Oxygen <=> (2E,6Z,9Z,12Z,15Z,18Z)-Tetracosahexaenoyl-CoA + Hydrogen peroxide (R07950, EC 1.3.3.6). Catalysed by acyl-CoA oxidase: H4N58_17990.
  Palmitoyl-CoA => Hexadecanoic acid. Palmitoyl-CoA + H2O <=> CoA + Hexadecanoic acid (R01274, EC 3.1.2.20). Catalysed by acyl-CoA thioesterase II: H4N58_11110.
  Stearoyl-CoA => Oleoyl-CoA. Stearoyl-CoA + 2 Ferrocytochrome b5 + Oxygen + 2 H+ <=> Oleoyl-CoA + 2 Ferricytochrome b5 + 2 H2O (R02222, EC 1.14.19.1). Catalysed by stearoyl-CoA desaturase (Delta-9 desaturase): H4N58_04085.
  Links Stearoyl-CoA and Oleoyl-CoA. Stearoyl-CoA + NADPH + H+ + Oxygen <=> Oleoyl-CoA + NADP+ + 2 H2O (R12048, EC 1.14.19.-). Catalysed by NADPH-dependent stearoyl-CoA 9-desaturase: H4N58_16105; stearoyl-CoA 9-desaturase NADPH oxidoreductase: H4N58_16100.
  Palmitoyl-CoA => Palmitoleoyl-CoA. Palmitoyl-CoA + 2 Ferrocytochrome b5 + Oxygen + 2 H+ <=> Palmitoleoyl-CoA + 2 Ferricytochrome b5 + 2 H2O (R12173, EC 1.14.19.1). Catalysed by stearoyl-CoA desaturase (Delta-9 desaturase): H4N58_04085.
